A KEGG organism pathway
Organism: Isoptericola dokdonensis (Prokaryotes > Bacteria > Actinomycetota > Isoptericola)
The steps and any description are KEGG's general ones. This genome's genes are matched to them by orthology.

## Reaction sequence 1
1) L-Aspartate => 4-Phospho-L-aspartate. ATP + L-Aspartate <=> ADP + 4-Phospho-L-aspartate (R00480, EC 2.7.2.4). Catalysed by aspartate kinase: ask (I598_2925).
2) 4-Phospho-L-aspartate => L-Aspartate 4-semialdehyde. L-Aspartate 4-semialdehyde + Orthophosphate + NADP+ <=> 4-Phospho-L-aspartate + NADPH + H+ (R02291, EC 1.2.1.11). Catalysed by aspartate-semialdehyde dehydrogenase: asd (I598_2926).
3) L-Aspartate 4-semialdehyde <=> L-Homoserine. L-Homoserine + NAD+ <=> L-Aspartate 4-semialdehyde + NADH + H+ (R01773, EC 1.1.1.3). Catalysed by homoserine dehydrogenase: hom (I598_3414). Alternatively: L-Homoserine + NADP+ <=> L-Aspartate 4-semialdehyde + NADPH + H+ (R01775, EC 1.1.1.3). Catalysed by homoserine dehydrogenase: hom.
4) L-Homoserine => O-Phospho-L-homoserine. ATP + L-Homoserine <=> ADP + O-Phospho-L-homoserine (R01771, EC 2.7.1.39). Catalysed by homoserine kinase: thrB (I598_3416).
5) O-Phospho-L-homoserine => L-Threonine. O-Phospho-L-homoserine + H2O <=> L-Threonine + Orthophosphate (R01466, EC 4.2.3.1). Catalysed by threonine synthase: thrC (I598_3415).

## Reaction sequence 2
1) L-Aspartate => 4-Phospho-L-aspartate. Reaction R00480 (ask), as in step 1 of reaction sequence 1.
2) 4-Phospho-L-aspartate => L-Aspartate 4-semialdehyde. Reaction R02291 (asd), as in step 2 of reaction sequence 1.
3) L-Aspartate 4-semialdehyde => L-2,4-Diaminobutanoate. L-Glutamate + L-Aspartate 4-semialdehyde <=> 2-Oxoglutarate + L-2,4-Diaminobutanoate (R06977, EC 2.6.1.76). Catalysed by diaminobutyrate-2-oxoglutarate transaminase: ectB_1 (I598_0168), ectB_2 (I598_3272).
4) L-2,4-Diaminobutanoate => N(gamma)-Acetyldiaminobutyrate. L-2,4-Diaminobutanoate + Acetyl-CoA <=> N(gamma)-Acetyldiaminobutyrate + CoA (R06978, EC 2.3.1.178). Catalysed by L-2,4-diaminobutyric acid acetyltransferase: ectA (I598_3273).
5) N(gamma)-Acetyldiaminobutyrate => Ectoine. N(gamma)-Acetyldiaminobutyrate <=> H2O + Ectoine (R06979, EC 4.2.1.108). Catalysed by L-ectoine synthase: ectC (I598_3271).

## Reaction sequence 3
1) 3-Phospho-D-glycerate <=> 3-Phosphonooxypyruvate. 3-Phospho-D-glycerate + NAD+ <=> 3-Phosphonooxypyruvate + NADH + H+ (R01513, EC 1.1.1.95). Catalysed by D-3-phosphoglycerate dehydrogenase / 2-oxoglutarate reductase: serA (I598_0992).
2) 3-Phosphonooxypyruvate <=> O-Phospho-L-serine. O-Phospho-L-serine + 2-Oxoglutarate <=> 3-Phosphonooxypyruvate + L-Glutamate (R04173, EC 2.6.1.52). Catalysed by phosphoserine aminotransferase: serC (I598_3102).
3) O-Phospho-L-serine => L-Serine. O-Phospho-L-serine + H2O <=> L-Serine + Orthophosphate (R00582, EC 3.1.3.3). Catalysed by phosphoserine phosphatase: serB_1 (I598_0856).

## Reaction sequence 4
1) Glycine + Lipoylprotein <=> [Protein]-S8-aminomethyldihydrolipoyllysine + CO2 (R03425, EC 1.4.4.2). Catalysed by glycine cleavage system P protein (glycine dehydrogenase): gcvP (I598_2434).
2) [Protein]-S8-aminomethyldihydrolipoyllysine + Tetrahydrofolate <=> Dihydrolipoylprotein + 5,10-Methylenetetrahydrofolate + Ammonia (R04125, EC 2.1.2.10). Catalysed by glycine cleavage system T protein (aminomethyltransferase): gcvT (I598_2433).
3) Dihydrolipoylprotein => Lipoylprotein. Dihydrolipoylprotein + NAD+ <=> Lipoylprotein + NADH + H+ (R03815, EC 1.8.1.4). Catalysed by dihydrolipoyl dehydrogenase: lpdC (I598_0102).
4) From the substrate of step 2: Glycine + Tetrahydrofolate => Ammonia + 5,10-Methylenetetrahydrofolate. Glycine + Tetrahydrofolate + NAD+ <=> 5,10-Methylenetetrahydrofolate + Ammonia + CO2 + NADH + H+ (R01221, EC 1.4.1.27). Catalysed by glycine cleavage system P protein (glycine dehydrogenase): gcvP; dihydrolipoyl dehydrogenase: lpdC; glycine cleavage system T protein (aminomethyltransferase): gcvT; glycine cleavage system H protein: gcvH (I598_2432).

## Further reactions
* Glycine <=> L-Serine. 5,10-Methylenetetrahydrofolate + Glycine + H2O <=> Tetrahydrofolate + L-Serine (R00945, EC 2.1.2.1). Catalysed by glycine hydroxymethyltransferase: glyA1 (I598_1448).
* L-Serine => Pyruvate. L-Serine <=> Pyruvate + Ammonia (R00220, EC 4.3.1.19). Catalysed by threonine dehydratase: tdcB_1 (I598_0664), tdcB_2 (I598_3266).
* L-Threonine <=> Glycine. L-Threonine <=> Glycine + Acetaldehyde (R00751, EC 4.1.2.48). Catalysed by threonine aldolase: ltaE (I598_2609).
* Glycine <=> L-Allothreonine. L-Allothreonine <=> Glycine + Acetaldehyde (R06171, EC 4.1.2.48). Catalysed by threonine aldolase: ltaE.
* L-Threonine => 2-Oxobutanoate. L-Threonine <=> 2-Oxobutanoate + Ammonia (R00996, EC 4.3.1.19). Catalysed by threonine dehydratase: tdcB_1, tdcB_2.
* L-Serine => L-Tryptophan. L-Serine + Indoleglycerol phosphate <=> L-Tryptophan + D-Glyceraldehyde 3-phosphate + H2O (R02722, EC 4.2.1.20). Catalysed by tryptophan synthase alpha chain: trpA (I598_0757); tryptophan synthase beta chain: trpB (I598_0758).
* D-Glycerate => 2-Phospho-D-glycerate. D-Glycerate + ATP <=> 2-Phospho-D-glycerate + ADP (R08572, EC 2.7.1.165). Catalysed by glycerate 2-kinase: garK (I598_3282).
* 2-Phospho-D-glycerate <=> 3-Phospho-D-glycerate (R01518, EC 5.4.2.11). Catalysed by 2,3-bisphosphoglycerate-dependent phosphoglycerate mutase: gpmA_2 (I598_3035).

Name of this pathway: Glycine, serine and threonine metabolism - Isoptericola dokdonensis
KEGG pathway ido00260
Class: Metabolism > Amino acid metabolism

## Modules complete in this genome
* Serine biosynthesis, glycerate-3P => serine (M00020)
* Ectoine biosynthesis, aspartate => ectoine (M00033)
* Threonine biosynthesis, aspartate => homoserine => threonine (M00018)
* Glycine cleavage system (M00621)
